L-lysine biosynthesis via DAP pathway in Campylobacter estrildidarum

Class: Amino-acid biosynthesis. Proteins placed by automatic annotation (unreviewed entries).

Sub-pathway: (S)-tetrahydrodipicolinate from L-aspartate
Step 1 of 4: aspartate kinase (EC 2.7.2.4). Genes: CQA69_02005 (A0A4U7BSQ0)
  L-aspartate + ATP = 4-phospho-L-aspartate + ADP [RHEA:23776]
Step 2 of 4: aspartate-semialdehyde dehydrogenase (EC 1.2.1.11). Genes: asd (CQA69_06905, A0A4U7BMP3)
  L-aspartate 4-semialdehyde + phosphate + NADP(+) = 4-phospho-L-aspartate + NADPH + H(+) [RHEA:24284]
Step 3 of 4: 4-hydroxy-tetrahydrodipicolinate synthase (EC 4.3.3.7). Genes: dapA (CQA69_06700, A0A4U7BFF8)
  L-aspartate 4-semialdehyde + pyruvate = (2S,4S)-4-hydroxy-2,3,4,5-tetrahydrodipicolinate + H2O + H(+) [RHEA:34171]
Step 4 of 4: 4-hydroxy-tetrahydrodipicolinate reductase (EC 1.17.1.8). Genes: dapB (CQA69_07680, A0A4U7BDH7)
  (S)-2,3,4,5-tetrahydrodipicolinate + NADP(+) + H2O = (2S,4S)-4-hydroxy-2,3,4,5-tetrahydrodipicolinate + NADPH + H(+) [RHEA:35331]
  (S)-2,3,4,5-tetrahydrodipicolinate + NAD(+) + H2O = (2S,4S)-4-hydroxy-2,3,4,5-tetrahydrodipicolinate + NADH + H(+) [RHEA:35323]

Sub-pathway: LL-2,6-diaminopimelate from (S)-tetrahydrodipicolinate (succinylase route)
Step 3 of 3: succinyl-diaminopimelate desuccinylase (EC 3.5.1.18). Genes: dapE (CQA69_01375, A0A4U7BTR9)
  N-succinyl-(2S,6S)-2,6-diaminopimelate + H2O = (2S,6S)-2,6-diaminopimelate + succinate [RHEA:22608]

Sub-pathway: DL-2,6-diaminopimelate from LL-2,6-diaminopimelate
Step 1 of 1: diaminopimelate epimerase (EC 5.1.1.7). Genes: dapF (CQA69_02340, A0A4U7BI74)
  (2S,6S)-2,6-diaminopimelate = meso-2,6-diaminopimelate [RHEA:15393]

Sub-pathway: L-lysine from DL-2,6-diaminopimelate
Step 1 of 1: diaminopimelate decarboxylase (EC 4.1.1.20). Genes: lysA (CQA69_03180, A0A4U7BIE9)
  meso-2,6-diaminopimelate + H(+) = L-lysine + CO2 [RHEA:15101]

Not placed at a step:
Other members. Genes: CQA69_02465 (A0A4U7BRZ4)
